L-methionine biosynthesis via de novo pathway in Diaporthe ampelina

Class: Amino-acid biosynthesis. Proteins placed by automatic annotation (unreviewed entries).

Sub-pathway: L-homoserine from L-aspartate
Step 2 of 3: aspartate-semialdehyde dehydrogenase (EC 1.2.1.11). Genes: UCDDA912_g01244 (A0A0G2FXW0)
  L-aspartate 4-semialdehyde + phosphate + NADP(+) = 4-phospho-L-aspartate + NADPH + H(+) [RHEA:24284]
Step 3 of 3: homoserine dehydrogenase (EC 1.1.1.3). Genes: UCDDA912_g05094 (A0A0G2FLL6)
  L-homoserine + NADP(+) = L-aspartate 4-semialdehyde + NADPH + H(+) [RHEA:15761]

Not placed at a step:
Other members. Genes: UCDDA912_g03504 (A0A0G2I9R6)
